MapMan bin: Protein homeostasis > ubiquitin-proteasome system > ubiquitin-fold protein conjugation > ubiquitin conjugation (ubiquitylation) > polyubiquitination > Ubc13-Uev1 conjugating E2 complex > component Ubc13
Species: Phyllostachys edulis
Database: MapMan bin assignment (PLAZA 5.0)
Identifier: 19.2.2.1.5.1.1
Parent bin: Protein homeostasis > ubiquitin-proteasome system > ubiquitin-fold protein conjugation > ubiquitin conjugation (ubiquitylation) > polyubiquitination > Ubc13-Uev1 conjugating E2 complex

Genes assigned to this bin (4):
- PH02Gene03151
- PH02Gene04977
- PH02Gene29935
- PH02Gene32602
